5-phospho-alpha-D-ribose 1-diphosphate biosynthesis in Streptomyces acidicola

Class: Metabolic intermediate biosynthesis. Proteins placed by automatic annotation (unreviewed entries).

Sub-pathway: 5-phospho-alpha-D-ribose 1-diphosphate from D-ribose 5-phosphate (route I)
Step 1 of 1: ribose-phosphate diphosphokinase (EC 2.7.6.1). Genes: prs (FPZ41_40230, A0A5N8X5N2)
  D-ribose 5-phosphate + ATP = 5-phospho-alpha-D-ribose 1-diphosphate + AMP + H(+) [RHEA:15609]
